Fatty acid and lipid metabolism

Organism: Eucalyptus grandis
Source: Plant Reactome R-EGR-3906998; GO: lipid metabolic process (GO:0006629)

Inferred computationally, by protein orthology, from the curated rice pathway; names of forms and residue numbers follow that pathway's proteins.

Part of: Metabolism and regulation
Child pathways:
- Choline biosynthesis I (followed by: Choline biosynthesis III)
- Choline biosynthesis III
- Acyl-CoA synthetase pathway
- Cholesterol biosynthesis I
- Cholesterol biosynthesis II (via 24,25-dihydrolanosterol)
- Cholesterol biosynthesis III (via desmosterol)
- Glycolipid desaturation
- Lipid-A-precursor biosynthesis
- Cardiolipin biosynthesis
- Phospholipid biosynthesis I
- Sphingolipid metabolism

Participating genes (sub-pathways included) (66): EUGRSUZ_B01113, EUGRSUZ_B03521, EUGRSUZ_C01140, EUGRSUZ_E01634, EUGRSUZ_E034721, EUGRSUZ_K00842, EUGRSUZ_L00697, EUGRSUZ_L015752, EUGRSUZ_L02502, LOC104414403, LOC104418738, LOC104419016, LOC104419611, LOC104419612, LOC104419613, LOC104421068, LOC104421444, LOC104421525, LOC104421830, LOC104422216, LOC104422462, LOC104422659, LOC104422958, LOC104423030, LOC104424318, LOC104424660, LOC104424669, LOC104424705, LOC104425040, LOC104425207, LOC104425766, LOC104433168, LOC104433626, LOC104433699, LOC104433804, LOC104437488, LOC104437539, LOC104438541, LOC104440610, LOC104440802, LOC104441390, LOC104441454, LOC104441569, LOC104443503, LOC104443673, LOC104444743, LOC104445178, LOC104445363, LOC104445367, LOC104445836, LOC104449566, LOC104450435, LOC104450554, LOC104450813, LOC104450872, LOC104450940, LOC104452757, LOC104452905, LOC104453199, LOC104453200, LOC104453372, LOC104453497, LOC104453854, LOC104454173, LOC104454514, LOC104454574